L-arginine biosynthesis in Metallosphaera sedula

Class: Amino-acid biosynthesis. Proteins placed by automatic annotation (unreviewed entries).

Sub-pathway: carbamoyl phosphate from bicarbonate
Step 1 of 1: carbamoyl-phosphate synthase (glutamine-hydrolyzing) (EC 6.3.5.5). Genes: carA (DFR88_08230, A0A4D8RZZ9)
  hydrogencarbonate + L-glutamine + 2 ATP + H2O = carbamoyl phosphate + L-glutamate + 2 ADP + phosphate + 2 H(+) [RHEA:18633]
  L-glutamine + H2O = L-glutamate + NH4(+) [RHEA:15889]
Step 1 of 1: carbamoyl-phosphate synthase (glutamine-hydrolyzing) (EC 6.3.5.5); carbamoyl-phosphate synthase (ammonia) (EC 6.3.4.16). Genes: carB (DFR88_08225, A0A4D8RZM6)
  hydrogencarbonate + L-glutamine + 2 ATP + H2O = carbamoyl phosphate + L-glutamate + 2 ADP + phosphate + 2 H(+) [RHEA:18633]
  hydrogencarbonate + NH4(+) + 2 ATP = carbamoyl phosphate + 2 ADP + phosphate + 2 H(+) [RHEA:18029]

Sub-pathway: L-arginine from L-ornithine and carbamoyl phosphate
Step 2 of 3: argininosuccinate synthase (EC 6.3.4.5). Genes: argG (DFR88_08240, A0A4D8S1T4)
  L-citrulline + L-aspartate + ATP = 2-(N(omega)-L-arginino)succinate + AMP + diphosphate + H(+) [RHEA:10932]
Step 3 of 3: argininosuccinate lyase (EC 4.3.2.1). Genes: argH (DFR88_08235, A0A4D8SFX4)
  2-(N(omega)-L-arginino)succinate = fumarate + L-arginine [RHEA:24020]

Not placed at a step:
Member: [amino-group carrier protein]-L-2-aminoadipate 6-kinase (EC 2.7.2.17); [amino-group carrier protein]-L-glutamate 6-kinase (EC 2.7.2.19). Genes: lysZ (DFR88_05815, A0A4D8RWE2)
  [amino-group carrier protein]-C-terminal-N-(1,4-dicarboxybutan-1-yl)-L-glutamine + ATP = [amino-group carrier protein]-C-terminal-N-(1-carboxy-5-phosphooxy-5-oxopentan-1-yl)-L-glutamine + ADP [RHEA:41944]
  [amino-group carrier protein]-C-terminal-gamma-(L-glutamyl)-L-glutamate + ATP = [amino-group carrier protein]-C-terminal-gamma-(5-phospho-L-glutamyl)-L-glutamate + ADP [RHEA:52632]
Member: [amino-group carrier protein]-6-phospho-L-2-aminoadipate reductase (EC 1.2.1.103); [amino-group carrier protein]-5-phospho-L-glutamate reductase (EC 1.2.1.106). Genes: lysY (DFR88_05820, A0A4D8S5E2)
  [amino-group carrier protein]-C-terminal-N-(1-carboxy-5-oxopentan-1-yl)-L-glutamine + phosphate + NADP(+) = [amino-group carrier protein]-C-terminal-N-(1-carboxy-5-phosphooxy-5-oxopentan-1-yl)-L-glutamine + NADPH + H(+) [RHEA:41948]
  [amino-group carrier protein]-C-terminal-gamma-(L-glutamyl-5-semialdehyde)-L-glutamate + phosphate + NADP(+) = [amino-group carrier protein]-C-terminal-gamma-(5-phospho-L-glutamyl)-L-glutamate + NADPH + H(+) [RHEA:52668]
Member: [amino group carrier protein]-lysine hydrolase (EC 3.5.1.130); [amino group carrier protein]-ornithine hydrolase (EC 3.5.1.132). Genes: lysK (DFR88_05790, A0A4D8S1A8)
  [amino-group carrier protein]-C-terminal-gamma-(L-lysyl)-L-glutamate + H2O = [amino-group carrier protein]-C-terminal-L-glutamate + L-lysine [RHEA:48684]
  [amino-group carrier protein]-C-terminal-gamma-(L-ornithyl)-L-glutamate + H2O = [amino-group carrier protein]-C-terminal-L-glutamate + L-ornithine [RHEA:52676]
Member: [amino-group carrier protein]-gamma-(L-ornithyl)-L-glutamate aminotransferase (EC 2.6.1.124); [amino group carrier protein]-gamma-(L-lysyl)-L-glutamate aminotransferase (EC 2.6.1.118). Genes: lysJ (DFR88_05795, A0A4D8RSE7)
  [amino-group carrier protein]-C-terminal-gamma-(L-ornithyl)-L-glutamate + 2-oxoglutarate = [amino-group carrier protein]-C-terminal-gamma-(L-glutamyl-5-semialdehyde)-L-glutamate + L-glutamate [RHEA:52672]
  [amino-group carrier protein]-C-terminal-gamma-(L-lysyl)-L-glutamate + 2-oxoglutarate = [amino-group carrier protein]-C-terminal-N-(1-carboxy-5-oxopentan-1-yl)-L-glutamine + L-glutamate [RHEA:41952]
